indole-3-acetate biosynthesis I

Organism: Helianthus annuus
Source: SunflowerCyc enzyme list, placed on PMN pathways by enzyme name (computationally predicted pathway/genome database)

Reaction steps:
1. L-tryptophan + pyruvate <=> L-alanine + (indol-3-yl)pyruvate (EC 2.6.1.99; RXN-10139)
   no enzyme is linked to this step in the database
2. (indol-3-yl)pyruvate + NADPH + dioxygen + H+ => (indol-3-yl)acetate + CO2 + NADP+ + H2O (EC 1.14.13.168; RXNDQC-2)
   enzyme: indole-3-pyruvate monooxygenase, encoded by HanXRQChr04g0108431, HanXRQChr04g0108421, HanXRQChr04g0108441, HanXRQChr04g0117841, HanXRQChr04g0107721, HanXRQChr09g0246421, HanXRQChr05g0143151, HanXRQChr05g0146991, HanXRQChr05g0147011, HanXRQChr05g0131891, HanXRQChr05g0146981, HanXRQChr13g0402101, HanXRQChr13g0408951, HanXRQChr12g0355641, HanXRQChr14g0434261, HanXRQChr14g0450851, HanXRQChr14g0460641, HanXRQChr01g0024431, HanXRQChr01g0024361, HanXRQChr01g0024321, HanXRQChr01g0024391, HanXRQChr01g0024291, HanXRQChr01g0024191, HanXRQChr01g0024301, HanXRQChr01g0024411, HanXRQChr01g0024421, HanXRQChr01g0024311, HanXRQChr01g0024341, HanXRQChr01g0029551, HanXRQChr01g0014651, HanXRQChr01g0024281, HanXRQChr01g0024351, HanXRQChr01g0024381, HanXRQChr01g0024401, HanXRQChr01g0014801, HanXRQChr01g0024271, HanXRQChr01g0024331, HanXRQChr01g0029991, HanXRQChr01g0024371, HanXRQChr17g0539371, HanXRQChr15g0466111, HanXRQChr15g0468141, HanXRQChr02g0059371, HanXRQChr11g0352291, HanXRQChr10g0287191, HanXRQChr10g0283181, HanXRQChr10g0283321, HanXRQChr10g0283301, HanXRQChr10g0283161, HanXRQChr10g0283151

Genes (50): HanXRQChr04g0108431, HanXRQChr04g0108421, HanXRQChr04g0108441, HanXRQChr04g0117841, HanXRQChr04g0107721, HanXRQChr09g0246421, HanXRQChr05g0143151, HanXRQChr05g0146991, HanXRQChr05g0147011, HanXRQChr05g0131891, HanXRQChr05g0146981, HanXRQChr13g0402101, HanXRQChr13g0408951, HanXRQChr12g0355641, HanXRQChr14g0434261, HanXRQChr14g0450851, HanXRQChr14g0460641, HanXRQChr01g0024431, HanXRQChr01g0024361, HanXRQChr01g0024321, HanXRQChr01g0024391, HanXRQChr01g0024291, HanXRQChr01g0024191, HanXRQChr01g0024301, HanXRQChr01g0024411, HanXRQChr01g0024421, HanXRQChr01g0024311, HanXRQChr01g0024341, HanXRQChr01g0029551, HanXRQChr01g0014651, HanXRQChr01g0024281, HanXRQChr01g0024351, HanXRQChr01g0024381, HanXRQChr01g0024401, HanXRQChr01g0014801, HanXRQChr01g0024271, HanXRQChr01g0024331, HanXRQChr01g0029991, HanXRQChr01g0024371, HanXRQChr17g0539371, HanXRQChr15g0466111, HanXRQChr15g0468141, HanXRQChr02g0059371, HanXRQChr11g0352291, HanXRQChr10g0287191, HanXRQChr10g0283181, HanXRQChr10g0283321, HanXRQChr10g0283301, HanXRQChr10g0283161, HanXRQChr10g0283151

Identifier: PWYDQC-4
Synonyms: auxin biosynthesis; IPA auxin biosynthesis; IAA biosynthesis I; indole-3-acetic acid biosynthesis I
Pathway class: Auxin Biosynthesis
Evidence in the reference record: computational

Summary (from the reference record of this pathway):
The phytohormone family of auxins regulates many plant biological processes including cell division, elongation, differentiation, root initiation, tropic responses, flowering, fruit ripening, and senescence [PMID 15749753]. Indole-3-acetic acid (IAA) is the most abundant natural plant auxin. This is the main tryptophan-dependent pathway for auxin biosynthesis in Arabidopsis thaliana and most likely other plants as well [PMID 22025724, 22155950]. Prior to the work of [PMID 22025724], each of the 2 reactions in this pathway were believed to participate in separate tryptophan-dependent pathways for auxin synthesis, one involving indole-3-pyruvate (IPA) and one involving a tryptamine intermediate (see indole-3-acetate biosynthesis II for a diagram that integrates the various pathway that have been suggested for IAA biosynthesis). However, it has now been shown that both enzymes participate in a simple pathway that generates indole-3-acetate from L-tryptophan in two steps [PMID 22025724]. Studies of Arabidopsis mutants indicate that indole acetaldehyde, previously considered an intermediate in the conversion of IPA to IAA, is not formed [PMID 22025724]. The pathway has been confirmed in several ways, including expression of the Arabidopsis YUC2 protein in E coli [PMID 22025724]. Mutations in the orthologous maize genes spi1 and vt2 greatly reduce auxin levels and have severe phenotypes, indicating that this pathway is important in maize as well [PMID 18799737, 21335375]. Double spi1/vt2 mutants have the same reduction in auxin levels as the vt2 single mutant, supporting the conclusion that these genes function in the same pathway [PMID 21335375].
